Organism: Spirosoma rhododendri. Proteins placed by automatic annotation (unreviewed entries).

Sub-pathway: XMP from IMP
Step 1 of 1: IMP dehydrogenase (EC 1.1.1.205). Genes: guaB (HH216_10650, A0A7L5DK92)
  IMP + NAD(+) + H2O = XMP + NADH + H(+) [RHEA:11708]

Pathway: XMP biosynthesis via de novo pathway (purine metabolism) in Spirosoma rhododendri.
